# Cell cycle organisation > mitosis and meiosis > metaphase to anaphase transition > Anaphase-Promoting Complex/Cyclosome (APC/C)-dependent ubiquitination > APC/C E3 ubiquitin protein ligase complex > arc lamp subcomplex

Organism: Sequoiadendron giganteum
Source: MapMan bin assignment (PLAZA 5.0)

Cell cycle organisation > mitosis and meiosis > metaphase to anaphase transition > Anaphase-Promoting Complex/Cyclosome (APC/C)-dependent ubiquitination > APC/C E3 ubiquitin protein ligase complex > arc lamp subcomplex > component APC3 (1):
SEGI_02735

Cell cycle organisation > mitosis and meiosis > metaphase to anaphase transition > Anaphase-Promoting Complex/Cyclosome (APC/C)-dependent ubiquitination > APC/C E3 ubiquitin protein ligase complex > arc lamp subcomplex > component APC6 (1):
SEGI_23856

Cell cycle organisation > mitosis and meiosis > metaphase to anaphase transition > Anaphase-Promoting Complex/Cyclosome (APC/C)-dependent ubiquitination > APC/C E3 ubiquitin protein ligase complex > arc lamp subcomplex > component APC7 (1):
SEGI_31260

Cell cycle organisation > mitosis and meiosis > metaphase to anaphase transition > Anaphase-Promoting Complex/Cyclosome (APC/C)-dependent ubiquitination > APC/C E3 ubiquitin protein ligase complex > arc lamp subcomplex > component APC8 (1):
SEGI_02939

Identifier: 13.3.3.1.1.2
Parent bin: Cell cycle organisation > mitosis and meiosis > metaphase to anaphase transition > Anaphase-Promoting Complex/Cyclosome (APC/C)-dependent ubiquitination > APC/C E3 ubiquitin protein ligase complex
Child terms with annotated genes: Cell cycle organisation > mitosis and meiosis > metaphase to anaphase transition > Anaphase-Promoting Complex/Cyclosome (APC/C)-dependent ubiquitination > APC/C E3 ubiquitin protein ligase complex > arc lamp subcomplex > component APC3 (1); Cell cycle organisation > mitosis and meiosis > metaphase to anaphase transition > Anaphase-Promoting Complex/Cyclosome (APC/C)-dependent ubiquitination > APC/C E3 ubiquitin protein ligase complex > arc lamp subcomplex > component APC6 (1); Cell cycle organisation > mitosis and meiosis > metaphase to anaphase transition > Anaphase-Promoting Complex/Cyclosome (APC/C)-dependent ubiquitination > APC/C E3 ubiquitin protein ligase complex > arc lamp subcomplex > component APC7 (1); Cell cycle organisation > mitosis and meiosis > metaphase to anaphase transition > Anaphase-Promoting Complex/Cyclosome (APC/C)-dependent ubiquitination > APC/C E3 ubiquitin protein ligase complex > arc lamp subcomplex > component APC8 (1)
